# Protein homeostasis > proteolysis > serine-type peptidase activities > S1-class protease (Deg)

Organism: Oryza sativa ssp. indica
Source: MapMan bin assignment (PLAZA 5.0)

Genes assigned to this bin (10):
OsR498G0204639800.01 OsR498G0204750000.01 OsR498G0408697500.01 OsR498G0509733700.01 OsR498G0510849900.01 OsR498G0511106800.01 OsR498G0511365200.01 OsR498G0611951500.01 OsR498G1119706100.01 OsR498G1222109300.01

Identifier: 19.4.2.3
Parent bin: Protein homeostasis > proteolysis > serine-type peptidase activities
